Cationic antimicrobial peptide (CAMP) resistance - Methylomonas sp. LW13
KEGG pathway metl01503
Organism: Methylomonas sp. LW13 (Prokaryotes > Bacteria > other Gammaproteobacteria > Methylomonas)
The steps and any description are KEGG's general ones. This genome's genes are matched to them by orthology.
Class: Human Diseases > Drug resistance: antimicrobial

## Interactions and regulation (reference wiring, genes placed by orthology)
* Key: -> activation, -| inhibition, => induced expression, =| repressed expression, --- binding, -+- dissociation, ..> indirect effect, -/- lost interaction, ... state change.
* U737_01290 [acrA] group (U737_01290 [acrA], U737_05225 [acrA], U737_10665 [acrA], U737_11205 [acrA], U737_19225 [acrA]) --- U737_01295 [acrB] group (U737_01295 [acrB], U737_05220 [acrB], U737_10670 [acrB], U737_11210 [acrB], U737_19220 [acrB])
* the complex of U737_01290 [acrA] group + U737_01295 [acrB] group --- U737_09415 [tolC] group (U737_09415 [tolC], U737_11200 [tolC], U737_11280 [tolC], U737_17175 [tolC])
* U737_04665 [lpxA]/U737_15545 [lpxA] -> KDO2-lipid A

## Genes
* U737_07840: AMIN domain-containing protein [K01448; EC 3.5.1.28]
* U737_01150: hypothetical protein [K19236]
* U737_02435: hypothetical protein [K19236]
* U737_09815: DegQ family serine endoprotease [K04771; EC 3.4.21.107]
* U737_01815: thiol:disulfide interchange protein DsbA/DsbL [K03673; EC 1.8.4.15]
* U737_01290: efflux RND transporter periplasmic adaptor subunit [K03585]
* U737_05225: efflux RND transporter periplasmic adaptor subunit [K03585]
* U737_10665: efflux RND transporter periplasmic adaptor subunit [K03585]
* U737_11205: efflux RND transporter periplasmic adaptor subunit [K03585]
* U737_19225: efflux RND transporter periplasmic adaptor subunit [K03585]
* U737_01295: efflux RND transporter permease subunit [K18138]
* U737_05220: efflux RND transporter permease subunit [K18138]
* U737_10670: efflux RND transporter permease subunit [K18138]
* U737_11210: efflux RND transporter permease subunit [K18138]
* U737_19220: efflux RND transporter permease subunit [K18138]
* U737_09415: TolC family protein [K12340]
* U737_11200: TolC family protein [K12340]
* U737_11280: channel protein TolC [K12340]
* U737_17175: TolC family protein [K12340]
* U737_04665: acyl-ACP--UDP-N-acetylglucosamine O-acyltransferase [K00677; EC 2.3.1.129]
* U737_15545: acyl-ACP--UDP-N-acetylglucosamine O-acyltransferase [K00677; EC 2.3.1.129]
